Galactose metabolism in Sphingomonas panacis

Class: Carbohydrate metabolism. Proteins placed by automatic annotation (unreviewed entries).

Member: UDP-glucose 4-epimerase (EC 5.1.3.2). Genes: AWL63_09375 (A0A1B3Z9Q1)
  UDP-alpha-D-glucose = UDP-alpha-D-galactose [RHEA:22168]
